Organism: Zea mays CML228
Source: MaizeGDB_E2P2_CML228 E2P2 pathway table (computationally predicted pathway/genome database)

Reactions in order:
1. 3-(glutathion-S-yl)-(3-methyl)butanol + H2O => S-(3-methylbutan-3-yl)-L-cysteinylglycine + L-glutamate (EC 3.4.19.13)
   enzyme: glutathione gamma-glutamate hydrolase, encoded by Zm00022ab081350, Zm00022ab341880
2. S-(3-methylbutan-3-yl)-L-cysteinylglycine + H2O => felinine + glycine (EC 3.4.13)
   no enzyme is linked to this step in the database
3. felinine => 3-methyl-3-sulfanylbutan-1-ol + 2-aminoprop-2-enoate
   no enzyme is linked to this step in the database
4. 2-aminoprop-2-enoate => 2-iminopropanoate (spontaneous)
5. 2-iminopropanoate + H2O => pyruvate + ammonium (EC 3.5.99.10; spontaneous)
   enzyme: 2-iminobutanoate/2-iminopropanoate deaminase, encoded by Zm00022ab328680

Genes (3): Zm00022ab081350, Zm00022ab341880, Zm00022ab328680

This is the pathway felinine and 3-methyl-3-sulfanylbutan-1-ol biosynthesis

Identifier: PWY-8001
Pathway class: Sulfur-Containing Secondary Compound Biosynthesis
Evidence in the reference record: computational

Summary (from the reference record of this pathway):
The domestic cat (Felis catus) performs scent marking by spraying urine onto a vertical surface. Cat urine contains a large amount of the unusual amino acid felinine, which is detectable only in small felids such as the domestic cat, the bobcat (Lynx rufus), and the lynx (Lynx lynx). Felinine is uncommon in other species, including the large felids [PMID 13093671, 8590373]. Felinine is formed from S-(3-methylbutan-3-yl)-L-cysteinylglycine by the action of cauxin, a carboxylesterase expressed only in the kidney that is secreted from the kidney-proximal straight tubular cells into the urine. Cauxin is excreted in a species-, sex-, and age-dependent manner, and its urine concentration is particularly high in male cats. The urine of normal male cats contains about 0.5–1.0 mg/ml of protein, of which cauxin comprises ~90% [PMID 17045831]. Felinine itself is odorless, but it decomposes into the volatile mercaptan 3-methyl-3-sulfanylbutan-1-ol, which has a strong characteristic sulfur odor (Miyazaki et al. 2006a). Several related compounds are also detected in cat urine, including 3-methyl-3-sulfanylbutyl formate and 3-methyl-3-(methylsulfanyl)butan-1-ol [PMID 13093671, 6380542, 17052611]. 3-methyl-3-sulfanylbutan-1-ol, which is also present in cat feces, is a major male sex recognition pheromone in cats [PMID 29637491]. 3-methyl-3-sulfanylbutan-1-ol has also been reported from several fruits. It is present in Sauvignon blanc wines and passion fruit juice [PMID 10898639]. A series of 3-methyl-2-sulfanylbutan-1-ol alkanoates, with various chain lengths, was reproted from peel extract of fruits of wild-growing Citrus trifoliata (hardy orange) [PMID 17488024].
